LPS core biosynthesis in Lysobacter arseniciresistens ZS79

Class: Bacterial outer membrane biogenesis. Proteins placed by automatic annotation (unreviewed entries).

Member: lipid IVA 3-deoxy-D-manno-octulosonic acid transferase (EC 2.4.99.12). Genes: N799_04475 (A0A0A0F133)
  lipid IVA (E. coli) + CMP-3-deoxy-beta-D-manno-octulosonate = alpha-Kdo-(2->6)-lipid IVA (E. coli) + CMP + H(+) [RHEA:28066]
Member: 3-deoxy-D-manno-octulosonic acid kinase (EC 2.7.1.166). Genes: kdkA (N799_14030, A0A0A0F463)
  an alpha-Kdo-(2->6)-lipid IVA + ATP = a 4-O-phospho-alpha-Kdo-(2->6)-lipid IVA + ADP + H(+) [RHEA:74271]
